PlantSEED subsystem: Respiratory complex IV (terminal cytochrome c oxidase)

Organism: Medicago truncatula. PlantSEED functional roles with their genes and reactions; genes were assigned by protein similarity to curated Arabidopsis enzymes.

Cytochrome c oxidase polypeptide I (EC 1.9.3.1)
  genes: Medtr0024s0110.1, Medtr8g106255.1
  O2 [inside] + 4 H+ [inside] + 4 Cytochrome c2+ [inside] <=> 2 H2O [inside] + 4 H+ [outside] + 4 Cytochrome c3+ [inside]
Cytochrome c oxidase polypeptide III (EC 1.9.3.1)
  genes: Medtr6g032895.1, Medtr0082s0160.1, Medtr0495s0020.1
  O2 [inside] + 4 H+ [inside] + 4 Cytochrome c2+ [inside] <=> 2 H2O [inside] + 4 H+ [outside] + 4 Cytochrome c3+ [inside]
Cytochrome c oxidase subunit 5b
  genes: Medtr2g103150.1, Medtr4g011340.1
  O2 [inside] + 4 H+ [inside] + 4 Cytochrome c2+ [inside] <=> 2 H2O [inside] + 4 H+ [outside] + 4 Cytochrome c3+ [inside]
Cytochrome c oxidase subunit 6a
  genes: Medtr4g097800.1
  O2 [inside] + 4 H+ [inside] + 4 Cytochrome c2+ [inside] <=> 2 H2O [inside] + 4 H+ [outside] + 4 Cytochrome c3+ [inside]
Cytochrome c oxidase subunit 6b
  genes: Medtr5g064600.1, Medtr4g129710.1
  O2 [inside] + 4 H+ [inside] + 4 Cytochrome c2+ [inside] <=> 2 H2O [inside] + 4 H+ [outside] + 4 Cytochrome c3+ [inside]

Class: Energy